Viral life cycle - HIV-1 - Streptomyces nigrescens
KEGG pathway snig03250
Organism: Streptomyces nigrescens (Prokaryotes > Bacteria > Actinomycetota > Streptomyces)
Derived from the reference map by orthology, which does not show that the pathway is active here.
Class: Genetic Information Processing > Information processing in viruses

Genes
HEK616_69830: peptidyl-prolyl cis-trans isomerase [K03767; EC 5.2.1.8]
